MapMan bin: Protein translocation > chloroplast > outer envelope TOC translocation system > regulatory kinase (KOG1)
Species: Oryza alta
Database: MapMan bin assignment (PLAZA 5.0)
Identifier: 23.1.2.6
Parent bin: Protein translocation > chloroplast > outer envelope TOC translocation system

Genes assigned to this bin (2):
- GWHGAZTO039721
- GWHGAZTO088537
